D-ribose degradation in Cytospora leucostoma

Class: Carbohydrate metabolism. Proteins placed by automatic annotation (unreviewed entries).

Sub-pathway: D-ribose 5-phosphate from beta-D-ribopyranose
Step 2 of 2: ribokinase (EC 2.7.1.15). Genes: VPNG_03183 (A0A423XEV7)
  D-ribose + ATP = D-ribose 5-phosphate + ADP + H(+) [RHEA:13697]
